Organism: Pseudomonas mangrovi. Proteins placed by automatic annotation (unreviewed entries).

Sub-pathway: malonyl-CoA from acetyl-CoA
Step 1 of 1: biotin carboxylase (EC 6.3.4.14). Genes: accC (DBO85_01820, A0A2T5PF94)
  N(6)-biotinyl-L-lysyl-[protein] + hydrogencarbonate + ATP = N(6)-carboxybiotinyl-L-lysyl-[protein] + ADP + phosphate + H(+) [RHEA:13501]
Step 1 of 1: acetyl-CoA carboxytransferase (EC 2.1.3.15). Genes: accD (DBO85_18225, A0A2T5P4S2), accA (DBO85_04545, A0A2T5PCF9)
  N(6)-carboxybiotinyl-L-lysyl-[protein] + acetyl-CoA = N(6)-biotinyl-L-lysyl-[protein] + malonyl-CoA [RHEA:54728]

Pathway: malonyl-CoA biosynthesis (lipid metabolism) in Pseudomonas mangrovi.
